Chlorella Ohadii GEM (fayazsoleymani/c_ohadii_GEM): Steroid hormone biosynthesis
Organism: Chlorella ohadii
48 reactions and 24 genes.
The model file names no subsystems; reactions are grouped by the subsystem or pathway that their identifiers have in BiGG, VMH, KEGG or MetaCyc, so a group may be only a fragment of its pathway.

reaction | equation | compartment | EC | gene rule | PMID
RXN66-602: cholesterol sulfotransferase | cholesterol [endoplasmicReticulum] + 3'-phosphoadenylyl-sulfate [endoplasmicReticulum] + 0.000147283 prot_KAI7842857.1 [0] -> cholesterol sulfate [endoplasmicReticulum] + H+ [endoplasmicReticulum] + adenosine 3',5'-bisphosphate [endoplasmicReticulum] | several | 2.8.2.15 | KAI7841289.1 | -
R01667: dCDP nucleotidohydrolase | H2O [mitochondrion] + dCDP [mitochondrion] + 3.00085e-05 prot_KAI7841107.1 [0] -> dCMP [mitochondrion] + phosphoric acid [mitochondrion] | several | - | KAI7836819.1 | -
R02054: phosphatidylethanolamine 1-acylhydrolase | Phosphatidylethanolamine + H2O -> Fatty acid + 2-Acyl-sn-glycero-3-phosphoethanolamine | cytoplasm | - | KAI7836902.1 | -
R03921: Sucrose 6-phosphate fructohydrolase | Sucrose 6-phosphate + H2O -> D-Glucose 6-phosphate + D-Fructose | cytoplasm | - | KAI7845366.1 or KAI7843004.1 | -
R04163: 21-Hydroxypregnenolone:NAD+ 3-oxidoreductase | 21-Hydroxypregnenolone + NAD+ -> 11-deoxycorticosterone + NADH + H+ | lysosomeVacuole | - | KAI7840315.1 | -
R04391: ATP:pantothenate 4'-phosphotransferase | N-[(R)-pantothenoyl]-L-cysteine + ATP -> (R)-4'-phosphopantothenoyl-L-cysteine + ADP | cytoplasm | - | KAI7844383.1 | -
R04480: Acyl-CoA:1-acyl-sn-glycero-3-phosphoethanolamine O-acyltransferase | Acyl-CoA + 1-Acyl-sn-glycero-3-phosphoethanolamine -> CoA + Phosphatidylethanolamine | endoplasmicReticulum | - | KAI7837279.1 | -
R04673: (S)-2-Aceto-2-hydroxybutanoate pyruvate-lyase (carboxylating) | 2-oxobutanoate + 2-(alpha-Hydroxyethyl)thiamine diphosphate -> (S)-2-aceto-2-hydroxybutanoate + thiamine diphosphate | chloroplast | - | KAI7837666.1 and KAI7837667.1 and KAI7844557.1 | -
R08945: 11beta,17beta-dihydroxy-4-androsten-3-one:NAD+ 17-oxidoreductase | 11beta-Hydroxyandrost-4-ene-3,17-dione + H+ + NADH -> 11beta,17beta-Dihydroxy-4-androsten-3-one + NAD+ | endoplasmicReticulum | - | KAI7845568.1 or KAI7841591.1 or KAI7839353.1 or KAI7844061.1 or KAI7845572.1 or KAI7845748.1 or KAI7845749.1 | -
R08954: 5alpha-dihydrodeoxycorticosterone:NADP+ delta4-oxidoreductase | H+ + NADPH + 11-deoxycorticosterone -> 5alpha-Dihydrodeoxycorticosterone + NADP+ | endoplasmicReticulum | - | KAI7842014.1 or KAI7841967.1 | -
R08980: 11beta,17beta-dihydroxy-4-androsten-3-one:NADP+ 17-oxidoreductase | 11beta-Hydroxyandrost-4-ene-3,17-dione + H+ + NADPH -> 11beta,17beta-Dihydroxy-4-androsten-3-one + NADP+ | endoplasmicReticulum | - | KAI7845568.1 or KAI7841591.1 or KAI7839353.1 or KAI7844061.1 or KAI7845572.1 or KAI7845748.1 or KAI7845749.1 | -
ORNITHINE-GLU-AMINOTRANSFERASE-RXN_r: ornithine aminotransferase;ornithine delta-transaminase;ornithine delta-aminotransferase;ornithine-delta-aminotransferase | L-glutamate-5-semialdehyde + L-glutamate -> 2-oxoglutarate + L-ornithine | cytoplasm | 2.6.1.13 | KAI7836476.1 | -
R03321_r: beta-D-Glucose 6-phosphate ketol-isomerase | beta-D-Fructose 6-phosphate -> beta-D-glucose 6-phosphate | cytoplasm | - | KAI7835527.1 and KAI7837397.1 | -
R11579: protoheme,reduced ferredoxin:oxygen oxidoreductase (alpha-methene-oxidizing, hydroxylating) | 6 H+ + 3 oxygen + 6 Reduced ferredoxin + Heme -> 3 H2O + carbon monoxide + 6 Oxidized ferredoxin + Biliverdin + Fe2+ | chloroplast | - | KAI7836606.1 | - Closed in the default model.
R04682: Estriol:NADP+ 17-oxidoreductase | NADP+ + Estriol -> H+ + NADPH + 16alpha-Hydroxyestrone | endoplasmicReticulum | - | KAI7845568.1 or KAI7841591.1 or KAI7839353.1 or KAI7844061.1 or KAI7845572.1 or KAI7845748.1 or KAI7845749.1 | - Closed in the default model.
R02352No1: Estradiol-17beta:NAD+ 17-oxidoreductase | 2.2032e-05 prot_KAI7839353.1 [0] + pmet_R02352 [0] -> estrone [endoplasmicReticulum] + H+ [endoplasmicReticulum] + NADH [endoplasmicReticulum] | several | - | - | -
R02353_r: Estradiol-17beta:NADP+ 17-oxidoreductase | estrone + H+ + NADPH -> 17beta-estradiol + NADP+ | endoplasmicReticulum | - | KAI7845568.1 or KAI7841591.1 or KAI7839353.1 or KAI7844061.1 or KAI7845572.1 or KAI7845748.1 or KAI7845749.1 | -
R02352No2: Estradiol-17beta:NAD+ 17-oxidoreductase | 2.27213e-05 prot_KAI7841591.1 [0] + pmet_R02352 [0] -> estrone [endoplasmicReticulum] + H+ [endoplasmicReticulum] + NADH [endoplasmicReticulum] | several | - | - | -
R02352No3: Estradiol-17beta:NAD+ 17-oxidoreductase | 4.49459e-05 prot_KAI7845748.1 [0] + pmet_R02352 [0] -> estrone [endoplasmicReticulum] + H+ [endoplasmicReticulum] + NADH [endoplasmicReticulum] | several | - | - | -
R02352No4: Estradiol-17beta:NAD+ 17-oxidoreductase | 0.00010377 prot_KAI7844061.1 [0] + pmet_R02352 [0] -> estrone [endoplasmicReticulum] + H+ [endoplasmicReticulum] + NADH [endoplasmicReticulum] | several | - | - | -
R02352No5: Estradiol-17beta:NAD+ 17-oxidoreductase | 5.70319e-05 prot_KAI7845749.1 [0] + pmet_R02352 [0] -> estrone [endoplasmicReticulum] + H+ [endoplasmicReticulum] + NADH [endoplasmicReticulum] | several | - | - | -
R02352No6: Estradiol-17beta:NAD+ 17-oxidoreductase | 3.65837e-05 prot_KAI7845568.1 [0] + pmet_R02352 [0] -> estrone [endoplasmicReticulum] + H+ [endoplasmicReticulum] + NADH [endoplasmicReticulum] | several | - | - | -
R02352No7: Estradiol-17beta:NAD+ 17-oxidoreductase | 3.98579e-05 prot_KAI7845572.1 [0] + pmet_R02352 [0] -> estrone [endoplasmicReticulum] + H+ [endoplasmicReticulum] + NADH [endoplasmicReticulum] | several | - | - | -
R02352_bNo1: Estradiol-17beta:NAD+ 17-oxidoreductase | 1.76094e-05 prot_KAI7839353.1 [0] + pmet_R02352 [boundary] -> | several | - | - | -
R02352_bNo2: Estradiol-17beta:NAD+ 17-oxidoreductase | 2.53872e-05 prot_KAI7841591.1 [0] + pmet_R02352 [boundary] -> | several | - | - | -
R02352_bNo3: Estradiol-17beta:NAD+ 17-oxidoreductase | 7.20522e-05 prot_KAI7845748.1 [0] + pmet_R02352 [boundary] -> | several | - | - | -
R02352_bNo4: Estradiol-17beta:NAD+ 17-oxidoreductase | 8.03364e-05 prot_KAI7844061.1 [0] + pmet_R02352 [boundary] -> | several | - | - | -
R02352_bNo5: Estradiol-17beta:NAD+ 17-oxidoreductase | 7.20522e-05 prot_KAI7845749.1 [0] + pmet_R02352 [boundary] -> | several | - | - | -
R02352_bNo6: Estradiol-17beta:NAD+ 17-oxidoreductase | 4.46967e-05 prot_KAI7845568.1 [0] + pmet_R02352 [boundary] -> | several | - | - | -
R02352_bNo7: Estradiol-17beta:NAD+ 17-oxidoreductase | 3.74302e-05 prot_KAI7845572.1 [0] + pmet_R02352 [boundary] -> | several | - | - | -
R02353No1: Estradiol-17beta:NADP+ 17-oxidoreductase | 2.4818e-05 prot_KAI7839353.1 + pmet_R02353 -> | 0 | - | - | -
R02353No2: Estradiol-17beta:NADP+ 17-oxidoreductase | 2.46437e-05 prot_KAI7841591.1 + pmet_R02353 -> | 0 | - | - | -
R02353No3: Estradiol-17beta:NADP+ 17-oxidoreductase | 5.02218e-05 prot_KAI7845748.1 + pmet_R02353 -> | 0 | - | - | -
R02353No4: Estradiol-17beta:NADP+ 17-oxidoreductase | 0.000123064 prot_KAI7844061.1 + pmet_R02353 -> | 0 | - | - | -
R02353No5: Estradiol-17beta:NADP+ 17-oxidoreductase | 6.56521e-05 prot_KAI7845749.1 + pmet_R02353 -> | 0 | - | - | -
R02353No6: Estradiol-17beta:NADP+ 17-oxidoreductase | 4.0878e-05 prot_KAI7845568.1 + pmet_R02353 -> | 0 | - | - | -
R02353No7: Estradiol-17beta:NADP+ 17-oxidoreductase | 4.10623e-05 prot_KAI7845572.1 + pmet_R02353 -> | 0 | - | - | -
R02353_bNo1: Estradiol-17beta:NADP+ 17-oxidoreductase | 2.92751e-05 prot_KAI7839353.1 [0] + pmet_R02353 [boundary] -> | several | - | - | -
R02353_bNo2: Estradiol-17beta:NADP+ 17-oxidoreductase | 3.27608e-05 prot_KAI7841591.1 [0] + pmet_R02353 [boundary] -> | several | - | - | -
R02353_bNo3: Estradiol-17beta:NADP+ 17-oxidoreductase | 9.51668e-05 prot_KAI7845748.1 [0] + pmet_R02353 [boundary] -> | several | - | - | -
R02353_bNo4: Estradiol-17beta:NADP+ 17-oxidoreductase | 0.000112366 prot_KAI7844061.1 [0] + pmet_R02353 [boundary] -> | several | - | - | -
R02353_bNo5: Estradiol-17beta:NADP+ 17-oxidoreductase | 9.57887e-05 prot_KAI7845749.1 [0] + pmet_R02353 [boundary] -> | several | - | - | -
R02353_bNo6: Estradiol-17beta:NADP+ 17-oxidoreductase | 4.54555e-05 prot_KAI7845568.1 [0] + pmet_R02353 [boundary] -> | several | - | - | -
R02353_bNo7: Estradiol-17beta:NADP+ 17-oxidoreductase | 4.51432e-05 prot_KAI7845572.1 [0] + pmet_R02353 [boundary] -> | several | - | - | -
R10242No1: 17beta-hydroxysteroid:NADP+ 17-oxidoreductase | 4.72655e-05 prot_KAI7842014.1 + pmet_R10242 -> | 0 | - | - | -
R10242No2: 17beta-hydroxysteroid:NADP+ 17-oxidoreductase | 0.000181588 prot_KAI7841967.1 + pmet_R10242 -> | 0 | - | - | -
R10242_bNo1: 17beta-hydroxysteroid:NADP+ 17-oxidoreductase | 5.82161e-05 prot_KAI7842014.1 [0] + pmet_R10242 [boundary] -> | several | - | - | -
R10242_bNo2: 17beta-hydroxysteroid:NADP+ 17-oxidoreductase | 0.000209363 prot_KAI7841967.1 [0] + pmet_R10242 [boundary] -> | several | - | - | -